L-serine biosynthesis in [Clostridium] innocuum 2959

Class: Amino-acid biosynthesis. Proteins placed by automatic annotation (unreviewed entries).

Sub-pathway: L-serine from 3-phospho-D-glycerate
Step 1 of 3: phosphoglycerate dehydrogenase (EC 1.1.1.95); 2-oxoglutarate reductase (EC 1.1.1.399). Genes: HMPREF1094_03654 (N9WB00)
  (2R)-3-phosphoglycerate + NAD(+) = 3-phosphooxypyruvate + NADH + H(+) [RHEA:12641]
  (R)-2-hydroxyglutarate + NAD(+) = 2-oxoglutarate + NADH + H(+) [RHEA:49612]
Step 2 of 3: phosphoserine transaminase (EC 2.6.1.52). Genes: serC (HMPREF1094_03653, N9WMG6)
  O-phospho-L-serine + 2-oxoglutarate = 3-phosphooxypyruvate + L-glutamate [RHEA:14329]
  4-(phosphooxy)-L-threonine + 2-oxoglutarate = (R)-3-hydroxy-2-oxo-4-phosphooxybutanoate + L-glutamate [RHEA:16573]
